Biosynthesis of unsaturated fatty acids - Pediculus humanus corporis (human body louse)
KEGG pathway phu01040
Organism: Pediculus humanus corporis (human body louse) (Eukaryotes > Animals > Insects > other Insecta)
The steps and any description are KEGG's general ones. This genome's genes are matched to them by orthology.
Class: Metabolism > Lipid metabolism

## beta-Oxidation, peroxisome, VLCFA (module M00861, complete in this genome)
(1) (6Z,9Z,12Z,15Z,18Z,21Z)-Tetracosahexaenoyl-CoA => (2E,6Z,9Z,12Z,15Z,18Z,21Z)-Tetracosaheptaenoyl-CoA. (6Z,9Z,12Z,15Z,18Z,21Z)-Tetracosahexaenoyl-CoA + Oxygen <=> (2E,6Z,9Z,12Z,15Z,18Z,21Z)-Tetracosaheptaenoyl-CoA + Hydrogen peroxide (R07934, EC 1.3.3.6). Catalysed by acyl-CoA oxidase: Phum_PHUM617660, Phum_PHUM320080, Phum_PHUM320090.
(2) (2E,6Z,9Z,12Z,15Z,18Z,21Z)-Tetracosaheptaenoyl-CoA => (3R,6Z,9Z,12Z,15Z,18Z,21Z)-3-Hydroxytetracosahexaenoyl-CoA. (3R,6Z,9Z,12Z,15Z,18Z,21Z)-3-Hydroxytetracosahexaenoyl-CoA <=> (2E,6Z,9Z,12Z,15Z,18Z,21Z)-Tetracosaheptaenoyl-CoA + H2O (R07935, EC 4.2.1.119). Catalysed by (3R)-3-hydroxyacyl-CoA dehydrogenase / 3a,7a,12a-trihydroxy-5b-cholest-24-enoyl-CoA hydratase / enoyl-CoA hydratase 2: Phum_PHUM414590.
(3) (3R,6Z,9Z,12Z,15Z,18Z,21Z)-3-Hydroxytetracosahexaenoyl-CoA => (6Z,9Z,12Z,15Z,18Z,21Z)-3-Oxotetracosahexaenoyl-CoA. (3R,6Z,9Z,12Z,15Z,18Z,21Z)-3-Hydroxytetracosahexaenoyl-CoA + NAD+ <=> (6Z,9Z,12Z,15Z,18Z,21Z)-3-Oxotetracosahexaenoyl-CoA + NADH + H+ (R07936, EC 1.1.1.-). Catalysed by (3R)-3-hydroxyacyl-CoA dehydrogenase / 3a,7a,12a-trihydroxy-5b-cholest-24-enoyl-CoA hydratase / enoyl-CoA hydratase 2: Phum_PHUM414590.
(4) (6Z,9Z,12Z,15Z,18Z,21Z)-3-Oxotetracosahexaenoyl-CoA => (4Z,7Z,10Z,13Z,16Z,19Z)-Docosahexaenoyl-CoA. (4Z,7Z,10Z,13Z,16Z,19Z)-Docosahexaenoyl-CoA + Acetyl-CoA <=> CoA + (6Z,9Z,12Z,15Z,18Z,21Z)-3-Oxotetracosahexaenoyl-CoA (R07937, EC 2.3.1.176). Catalysed by sterol carrier protein 2: Phum_PHUM035680.
(5) New starting compound: (6Z,9Z,12Z,15Z,18Z)-Tetracosapentaenoyl-CoA => (2E,6Z,9Z,12Z,15Z,18Z)-Tetracosahexaenoyl-CoA. (6Z,9Z,12Z,15Z,18Z)-Tetracosapentaenoyl-CoA + Oxygen <=> (2E,6Z,9Z,12Z,15Z,18Z)-Tetracosahexaenoyl-CoA + Hydrogen peroxide (R07950, EC 1.3.3.6). Catalysed by acyl-CoA oxidase: Phum_PHUM617660, Phum_PHUM320080, Phum_PHUM320090.
(6) (2E,6Z,9Z,12Z,15Z,18Z)-Tetracosahexaenoyl-CoA => (3R,6Z,9Z,12Z,15Z,18Z)-3-Hydroxytetracosapentaenoyl-CoA. (3R,6Z,9Z,12Z,15Z,18Z)-3-Hydroxytetracosapentaenoyl-CoA <=> (2E,6Z,9Z,12Z,15Z,18Z)-Tetracosahexaenoyl-CoA + H2O (R07951, EC 4.2.1.119). Catalysed by (3R)-3-hydroxyacyl-CoA dehydrogenase / 3a,7a,12a-trihydroxy-5b-cholest-24-enoyl-CoA hydratase / enoyl-CoA hydratase 2: Phum_PHUM414590.
(7) (3R,6Z,9Z,12Z,15Z,18Z)-3-Hydroxytetracosapentaenoyl-CoA => (6Z,9Z,12Z,15Z,18Z)-3-Oxotetracosapentaenoyl-CoA. (3R,6Z,9Z,12Z,15Z,18Z)-3-Hydroxytetracosapentaenoyl-CoA + NAD+ <=> (6Z,9Z,12Z,15Z,18Z)-3-Oxotetracosapentaenoyl-CoA + NADH + H+ (R07952, EC 1.1.1.-). Catalysed by (3R)-3-hydroxyacyl-CoA dehydrogenase / 3a,7a,12a-trihydroxy-5b-cholest-24-enoyl-CoA hydratase / enoyl-CoA hydratase 2: Phum_PHUM414590.
(8) (6Z,9Z,12Z,15Z,18Z)-3-Oxotetracosapentaenoyl-CoA => (4Z,7Z,10Z,13Z,16Z)-Docosapentaenoyl-CoA. (4Z,7Z,10Z,13Z,16Z)-Docosapentaenoyl-CoA + Acetyl-CoA <=> CoA + (6Z,9Z,12Z,15Z,18Z)-3-Oxotetracosapentaenoyl-CoA (R07953, EC 2.3.1.176). Catalysed by sterol carrier protein 2: Phum_PHUM035680.

## Further reactions
* Palmitoyl-CoA => 3-Oxostearoyl-CoA + CO2 + CoA. Malonyl-CoA + Palmitoyl-CoA <=> 3-Oxostearoyl-CoA + CoA + CO2 (R07758, EC 2.3.1.199). Catalysed by elongation of very long chain fatty acids protein 6: Phum_PHUM601890.
* 3-Oxostearoyl-CoA + NADPH + H+ => NADP+ + 3-Hydroxyoctadecanoyl-CoA. 3-Oxostearoyl-CoA + NADPH + H+ <=> 3-Hydroxyoctadecanoyl-CoA + NADP+ (R07759, EC 1.1.1.330). Catalysed by 17beta-estradiol 17-dehydrogenase / very-long-chain 3-oxoacyl-CoA reductase: Phum_PHUM004100, Phum_PHUM527040, Phum_PHUM286730.
* 3-Hydroxyoctadecanoyl-CoA => (2E)-Octadecenoyl-CoA. 3-Hydroxyoctadecanoyl-CoA <=> (2E)-Octadecenoyl-CoA + H2O (R07760, EC 4.2.1.134). Catalysed by very-long-chain (3R)-3-hydroxyacyl-CoA dehydratase: Phum_PHUM075720, Phum_PHUM307650.
* NADPH + H+ + (2E)-Octadecenoyl-CoA => Stearoyl-CoA. (2E)-Octadecenoyl-CoA + NADPH + H+ <=> Stearoyl-CoA + NADP+ (R07761, EC 1.3.1.93). Catalysed by very-long-chain enoyl-CoA reductase: Phum_PHUM037790.
* Stearoyl-CoA => Oleoyl-CoA. Stearoyl-CoA + 2 Ferrocytochrome b5 + Oxygen + 2 H+ <=> Oleoyl-CoA + 2 Ferricytochrome b5 + 2 H2O (R02222, EC 1.14.19.1). Catalysed by stearoyl-CoA desaturase (Delta-9 desaturase): Phum_PHUM128340, Phum_PHUM128200, Phum_PHUM128310, Phum_PHUM128320, Phum_PHUM128330, Phum_PHUM472630.
* Palmitoyl-CoA => Palmitoleoyl-CoA. Palmitoyl-CoA + 2 Ferrocytochrome b5 + Oxygen + 2 H+ <=> Palmitoleoyl-CoA + 2 Ferricytochrome b5 + 2 H2O (R12173, EC 1.14.19.1). Catalysed by stearoyl-CoA desaturase (Delta-9 desaturase): Phum_PHUM128340, Phum_PHUM128200, Phum_PHUM128310, Phum_PHUM128320, Phum_PHUM128330, Phum_PHUM472630.

## Other genes on the map
* Phum_PHUM336650: elongation of very long chain fatty acids protein, putative [K10249; EC 2.3.1.199]
* Phum_PHUM432430: elongation of very long chain fatty acids protein, putative [K10249; EC 2.3.1.199]
* Phum_PHUM381320: elongation of very long chain fatty acids protein, putative [K10250; EC 2.3.1.199]
* Phum_PHUM047430: hypothetical protein [K10250; EC 2.3.1.199]
* Phum_PHUM576950: elongation of very long chain fatty acids protein, putative [K10250; EC 2.3.1.199]
* Phum_PHUM047320: elongation of very long chain fatty acids protein, putative [K10250; EC 2.3.1.199]
* Phum_PHUM381330: elongation of very long chain fatty acids protein, putative [K10250; EC 2.3.1.199]

## Modules complete in this genome
* Fatty acid elongation in endoplasmic reticulum (M00415)
* beta-Oxidation, peroxisome, VLCFA (M00861)
